IMP biosynthesis via salvage pathway in Eimeria necatrix

Class: Purine metabolism. Proteins placed by automatic annotation (unreviewed entries).

Sub-pathway: IMP from hypoxanthine
Step 1 of 1: hypoxanthine phosphoribosyltransferase (EC 2.4.2.8). Genes: ENH_00009750 (U6MNZ7)
  IMP + diphosphate = hypoxanthine + 5-phospho-alpha-D-ribose 1-diphosphate [RHEA:17973]

Not placed at a step:
Other members. Genes: ENH_00026340 (U6MW86)
